Purine nucleoside salvage in Myotis davidii

Class: Purine metabolism. Proteins placed by automatic annotation (unreviewed entries).

Member: purine-nucleoside phosphorylase (EC 2.4.2.1). Genes: MDA_GLEAN10005573 (L5MCR3)
  inosine + phosphate = alpha-D-ribose 1-phosphate + hypoxanthine [RHEA:27646]
  guanosine + phosphate = alpha-D-ribose 1-phosphate + guanine [RHEA:13233]
  2'-deoxyguanosine + phosphate = 2-deoxy-alpha-D-ribose 1-phosphate + guanine [RHEA:27738]
  2'-deoxyinosine + phosphate = 2-deoxy-alpha-D-ribose 1-phosphate + hypoxanthine [RHEA:27750]
